RNA biosynthesis > RNA polymerase I-dependent transcription > TFIf basal transcription factor heterodimer > small subunit
Lotus japonicus, MapMan bin assignment (PLAZA 5.0)

Identifier: 15.2.5.1
Parent bin: RNA biosynthesis > RNA polymerase I-dependent transcription > TFIf basal transcription factor heterodimer

Genes assigned to this bin (2):
- Lj3g0021746
- Lj6g0004130
